Organism: Olea europaea
Source: MapMan bin assignment (PLAZA 5.0)

Biosynthesis (37):
Oeu000597.1, Oeu006458.2, Oeu008643.1, Oeu009602.1, Oeu009828.1, Oeu011479.1, Oeu013240.1, Oeu014792.2, Oeu015866.1, Oeu016501.1, Oeu017656.1, Oeu018475.1, Oeu018830.1, Oeu022116.1, Oeu029696.1, Oeu029886.1, Oeu032889.1, Oeu035630.1, Oeu036362.1, Oeu038977.1, Oeu040985.3, Oeu042030.1, Oeu042031.1, Oeu043851.1, Oeu043873.1,
Oeu044122.1, Oeu044127.1, Oeu044530.1, Oeu046005.1, Oeu046599.1, Oeu047680.1, Oeu048314.1, Oeu051187.1, Oeu054105.1, Oeu057284.1, Oeu057711.1, Oeu060597.1

Modification and degradation (27):
Oeu001416.1, Oeu001417.1, Oeu004689.1, Oeu005181.1, Oeu006609.1, Oeu006610.1, Oeu006612.1, Oeu014226.1, Oeu020421.1, Oeu021507.1, Oeu027332.1, Oeu027333.1, Oeu027334.1, Oeu027335.1, Oeu029046.1, Oeu037802.1, Oeu038740.1, Oeu040956.1, Oeu043172.1, Oeu046869.1, Oeu049668.1, Oeu052386.1, Oeu055322.1, Oeu057635.1, Oeu057637.1,
Oeu059273.1, Oeu063377.1

MapMan bin: Cell wall organisation > hemicellulose > xylan
Identifier: 21.2.2
Parent bin: Cell wall organisation > hemicellulose
Child terms with annotated genes: Cell wall organisation > hemicellulose > xylan > biosynthesis (37); Cell wall organisation > hemicellulose > xylan > modification and degradation (27)
